# Carbapenem biosynthesis - Flavobacterium fluviale
KEGG pathway ffl00332
Organism: Flavobacterium fluviale (Prokaryotes > Bacteria > Bacteroidota > Flavobacterium)
Derived from the reference map by orthology, which does not show that the pathway is active here.
Class: Metabolism > Biosynthesis of other secondary metabolites

Reactions
* L-Glutamate => L-Glutamyl 5-phosphate. ATP + L-Glutamate <=> ADP + L-Glutamyl 5-phosphate (R00239, EC 2.7.2.11). Catalysed by glutamate 5-kinase: proB (HYN86_12855).
* L-Glutamyl 5-phosphate => L-Glutamate 5-semialdehyde. L-Glutamate 5-semialdehyde + Orthophosphate + NADP+ <=> L-Glutamyl 5-phosphate + NADPH + H+ (R03313, EC 1.2.1.41). Catalysed by glutamate-5-semialdehyde dehydrogenase: HYN86_12850.
